Protein homeostasis > ubiquitin-proteasome system > N-degron pathways > Pro/N-degron pathway > GID ubiquitination complex > deubiquitinase component (GID6/UBP14)
Solanum lycopersicum, MapMan bin assignment (PLAZA 5.0)

Identifier: 19.2.1.3.1.6
Parent bin: Protein homeostasis > ubiquitin-proteasome system > N-degron pathways > Pro/N-degron pathway > GID ubiquitination complex

Genes assigned to this bin (1):
- LOC101266142 (ubiquitin carboxyl-terminal hydrolase 14)
